Lipoprotein biosynthesis (signal peptide cleavage) in Lentilactobacillus kisonensis DSM 19906 = JCM 15041

Class: Protein modification. Proteins placed by automatic annotation (unreviewed entries).

Other members. Genes: lspA (FC98_GL000140, A0A0R1NTQ3)
